Nitrogen metabolism in Musca domestica

Class: Energy metabolism. Proteins placed by automatic annotation (unreviewed entries).

Member: glutamate synthase (NADH) (EC 1.4.1.14). Genes: T1PDG1
  2 L-glutamate + NAD(+) = L-glutamine + 2-oxoglutarate + NADH + H(+) [RHEA:13753]
